A KEGG organism pathway
Organism: Pyxicephalus adspersus (African bullfrog) (Eukaryotes > Animals > Amphibians > Anura)
Derived from the reference map by orthology, which does not show that the pathway is active here.
Only part of this genome's gene assignments is listed here.

## Interactions and regulation (reference wiring, genes placed by orthology)
- Key: -> activation, -| inhibition, => induced expression, =| repressed expression, --- binding, -+- dissociation, ..> indirect effect, -/- lost interaction, ... state change.
- RFNG/LFNG -> NOTCH1/NOTCH3/140343034 [NOTCH1] (inhibition)
- NOTCH1/NOTCH3/140343034 [NOTCH1] -> DTX3 group (DTX3, DTX1, DTX2, DTX3L)
- NOTCH1/NOTCH3/140343034 [NOTCH1] is linked to RBPJ via Notch intracellular domain
- RBPJ => 140340726 [HES5]/140340877 [HES5]; HEY2/HEY1
- RBPJ --- SNW1
- DLL1/DLL4/DLL3 -> NOTCH1/NOTCH3/140343034 [NOTCH1]
- JAG1/JAG2 -> NOTCH1/NOTCH3/140343034 [NOTCH1] (inhibition)
- ADAM17 -> NOTCH1/NOTCH3/140343034 [NOTCH1]
- NUMB/NUMBL -| NOTCH1/NOTCH3/140343034 [NOTCH1]
- ITCH -| NOTCH1/NOTCH3/140343034 [NOTCH1] (ubiquitination)
- the complex of APH1A + PSEN1/140329213 [PSEN2] + PSENEN + NCSTN -> NOTCH1/NOTCH3/140343034 [NOTCH1]
- CREBBP group (CREBBP, EP300, KAT2A, KAT2B) -> RBPJ
- DVL2/DVL1 -| NOTCH1/NOTCH3/140343034 [NOTCH1]
- SPEN -| RBPJ
- the complex of HDAC2/HDAC1 + CTBP1/CTBP2/140323754 [CTBP] -| RBPJ
- HDAC2/HDAC1 -| RBPJ
- the complex of HDAC2/HDAC1 + NCOR2 -| RBPJ
- ATXN1/ATXN1L -| RBPJ

## Genes
- DVL2 (140322612): segment polarity protein dishevelled [K02353]
- DVL1 (140341384): segment polarity protein dishevelled [K02353]
- 140343034: Notch 1 [K02599]
- NOTCH1 (140344196): Notch 1 [K02599]
- 140323754: C-terminal binding protein [K04496; EC 1.1.1.428]
- CTBP1 (140327505): C-terminal binding protein [K04496; EC 1.1.1.428]
- CTBP2 (140339927): C-terminal binding protein [K04496; EC 1.1.1.428]
- CREBBP (140335176): E1A/CREB-binding protein [K04498; EC 2.3.1.48]
- EP300 (140336814): E1A/CREB-binding protein [K04498; EC 2.3.1.48]
- PSEN1 (140342438): presenilin 1 [K04505; EC 3.4.23.-]
- 140329213: presenilin 2 [K04522; EC 3.4.23.-]
- ITCH (140325704): E3 ubiquitin-protein ligase Itchy [K05632; EC 2.3.2.26]
- RFNG (140325514): fringe [K05948; EC 2.4.1.222]
- LFNG (140335272): fringe [K05948; EC 2.4.1.222]
- DLL1 (140329205): delta [K06051]
- DLL4 (140341819): delta [K06051]
- DLL3 (140343926): delta [K06051]
- JAG1 (140329384): jagged-1 [K06052]
- RBPJ (140327141): recombining binding protein suppressor of hairless [K06053]
- 140340726: transcription factor HES-5-like [K06055]
- 140340877: transcription factor HES-5-like [K06055]
- NUMB (140341716): numb [K06057]
- NUMBL (140343270): numb [K06057]
- DTX3 (140328027): deltex [K06058; EC 2.3.2.27]
- DTX1 (140333571): deltex [K06058; EC 2.3.2.27]
- DTX2 (140334494): deltex [K06058; EC 2.3.2.27]
- DTX3L (140335324): deltex [K06058; EC 2.3.2.27]
- ADAM17 (140328165): disintegrin and metalloproteinase domain-containing protein 17 [K06059; EC 3.4.24.86]
- KAT2A (140325923): histone acetyltransferase [K06062; EC 2.3.1.48]
- KAT2B (140331413): histone acetyltransferase [K06062; EC 2.3.1.48]
- SNW1 (140342729): SNW domain-containing protein 1 [K06063]
- NCOR2 (140333829): nuclear receptor co-repressor 2 [K06065]
- HDAC2 (140328884): histone deacetylase 1/2 [K06067; EC 3.5.1.98]
- HDAC1 (140335529): histone deacetylase 1/2 [K06067; EC 3.5.1.98]
- PSENEN (140340839): presenilin enhancer 2 [K06170]
- NCSTN (140342440): nicastrin [K06171]
- APH1A (140341713): gamma-secretase subunit APH-1 [K06172]
- HEY2 (140328926): hairy and enhancer of split related with YRPW motif [K09091]
- HEY1 (140330686): hairy and enhancer of split related with YRPW motif [K09091]
- NOTCH3 (140323030): Notch 3 [K20995]
- JAG2 (140341785): jagged-2 [K21635]
- ATXN1 (140330996): ataxin-1 [K23616]
- ATXN1L (140338369): ataxin-1 [K23616]
- SPEN (140340439): Msx2-interacting protein [K25100]

This pathway is Notch signaling pathway - Pyxicephalus adspersus (African bullfrog).
KEGG pathway pads04330
Class: Environmental Information Processing > Signal transduction

The Notch signaling pathway is an evolutionarily conserved, intercellular signaling mechanism essential for proper embryonic development in all metazoan organisms in the Animal kingdom. The Notch proteins (Notch1-Notch4 in vertebrates) are single-pass receptors that are activated by the Delta (or Delta-like) and Jagged/Serrate families of membrane-bound ligands. They are transported to the plasma membrane as cleaved, but otherwise intact polypeptides. Interaction with ligand leads to two additional proteolytic cleavages that liberate the Notch intracellular domain (NICD) from the plasma membrane. The NICD translocates to the nucleus, where it forms a complex with the DNA binding protein CSL, displacing a histone deacetylase (HDAc)-co-repressor (CoR) complex from CSL. Components of an activation complex, such as MAML1 and histone acetyltransferases (HATs), are recruited to the NICD-CSL complex, leading to the transcriptional activation of Notch target genes.
